# Efferocytosis - Dyella japonica
KEGG pathway dja04148
Organism: Dyella japonica (Prokaryotes > Bacteria > other Gammaproteobacteria > Dyella)
Genes are placed on KEGG's reference pathway by orthology. The organism may not use every step.
Class: Cellular Processes > Transport and catabolism

## Genes
HY57_20300: arginase [K01476; EC 3.5.3.1]
HY57_08315: ubiquinol-cytochrome C reductase [K00411; EC 7.1.1.8]
